Organism: Cenchrus purpureus
Source: MapMan bin assignment (PLAZA 5.0)

Genes assigned to this bin (2):
- GWHGAORA030694
- GWHGAORA045681

MapMan bin: Chromatin organisation > histone chaperone activities > HIRA histone chaperone complex > component UBN
Identifier: 12.2.3.2
Parent bin: Chromatin organisation > histone chaperone activities > HIRA histone chaperone complex
